Organism: Oryza sativa ssp. japonica
Source: MapMan bin assignment (PLAZA 5.0)

Genes assigned to this bin (1):
- LOC4332515 (dnaJ protein ERDJ3A-like)

MapMan bin: Protein homeostasis > protein quality control > ER Quality Control (ERQC) machinery > BiP chaperone system > co-chaperone (ERdj3a)
Identifier: 19.1.1.2.2
Parent bin: Protein homeostasis > protein quality control > ER Quality Control (ERQC) machinery > BiP chaperone system
